A KEGG organism pathway
Organism: Aceticella autotrophica (Prokaryotes > Bacteria > Clostridia > Aceticella)
Derived from the reference map by orthology, which does not show that the pathway is active here.
Only part of this genome's gene assignments is listed here.

[Reactions]
  Glycine => L-Serine. 5,10-Methylenetetrahydrofolate + Glycine + H2O <=> Tetrahydrofolate + L-Serine (R00945, EC 2.1.2.1). Catalysed by glycine hydroxymethyltransferase: ACETAC_09115.
  Glycine => Ammonia. Glycine + Tetrahydrofolate + NAD+ <=> 5,10-Methylenetetrahydrofolate + Ammonia + CO2 + NADH + H+ (R01221, EC 1.4.1.27). Catalysed by dihydrolipoyl dehydrogenase: lpdA (ACETAC_02245), lpdA (ACETAC_10560); glycine cleavage system H protein: gcvH (ACETAC_10635), gcvH (ACETAC_10870).
  Citrate <=> cis-Aconitate. Citrate <=> cis-Aconitate + H2O (R01325, EC 4.2.1.3). Catalysed by aconitate hydratase: ACETAC_08440.
  cis-Aconitate <=> Isocitrate. Isocitrate <=> cis-Aconitate + H2O (R01900, EC 4.2.1.3). Catalysed by aconitate hydratase: ACETAC_08440.
  L-Glutamate => L-Glutamine. ATP + L-Glutamate + Ammonia <=> ADP + Orthophosphate + L-Glutamine (R00253, EC 6.3.1.2). Catalysed by glutamine synthetase: glnA (ACETAC_02840), ACETAC_07955.

This pathway is Glyoxylate and dicarboxylate metabolism - Aceticella autotrophica.
KEGG pathway aaut00630
Class: Metabolism > Carbohydrate metabolism
